Organism: Drosophila pseudoobscura pseudoobscura. Proteins placed by automatic annotation (unreviewed entries).

Other members. Genes: Bhmt (Q29LT7)

Pathway: L-methionine biosynthesis via de novo pathway (amino-acid biosynthesis) in Drosophila pseudoobscura pseudoobscura.
